Biotin biosynthesis in Shewanella loihica PV-4

Class: Cofactor biosynthesis. Proteins placed by automatic annotation (unreviewed entries).

Sub-pathway: 7,8-diaminononanoate from 8-amino-7-oxononanoate (SAM route)
Step 1 of 1: adenosylmethionine--8-amino-7-oxononanoate transaminase (EC 2.6.1.62). Genes: bioA (Shew_1718, A3QDN7)
  (8S)-8-amino-7-oxononanoate + S-adenosyl-L-methionine = S-adenosyl-4-methylsulfanyl-2-oxobutanoate + (7R,8S)-7,8-diammoniononanoate [RHEA:16861]

Sub-pathway: biotin from 7,8-diaminononanoate
Step 1 of 2: dethiobiotin synthase (EC 6.3.3.3). Genes: bioD (Shew_1722, A3QDP1)
  (7R,8S)-7,8-diammoniononanoate + CO2 + ATP = (4R,5S)-dethiobiotin + ADP + phosphate + 3 H(+) [RHEA:15805]

Not placed at a step:
Member: pimeloyl-[acyl-carrier protein] methyl ester esterase (EC 3.1.1.85). Genes: bioH (Shew_3630, A3QJ48)
  6-carboxyhexanoyl-[ACP] methyl ester + H2O = 6-carboxyhexanoyl-[ACP] + methanol + H(+) [RHEA:42700]
